Carbohydrate metabolism > nucleotide sugar biosynthesis > GDP-D-mannose biosynthesis > GDP-D-mannose pyrophosphorylase activator (KONJAC)
Musa acuminata, MapMan bin assignment (PLAZA 5.0)

Identifier: 3.13.1.2
Parent bin: Carbohydrate metabolism > nucleotide sugar biosynthesis > GDP-D-mannose biosynthesis

Genes assigned to this bin (3):
- Ma07_g27920
- Ma10_g18160
- Ma03_g31450
